# Protein modification > phosphorylation > CAMK protein kinase superfamily > SNF1-related SnRK1 kinase complex > regulatory subunit betagamma

Organism: Davidia involucrata
Source: MapMan bin assignment (PLAZA 5.0)

Genes assigned to this bin (4):
- Dinv13702
- Dinv30776
- Dinv40303
- Dinv44400

Identifier: 18.4.5.1.4
Parent bin: Protein modification > phosphorylation > CAMK protein kinase superfamily > SNF1-related SnRK1 kinase complex
